Cell cycle organisation > organellar DNA replication > RNA primer removal
Phyllostachys edulis, MapMan bin assignment (PLAZA 5.0)

Identifier: 13.5.6
Parent bin: Cell cycle organisation > organellar DNA replication
Child terms with annotated genes: Cell cycle organisation > organellar DNA replication > RNA primer removal > plastidial RNA exonuclease (1); Cell cycle organisation > organellar DNA replication > RNA primer removal > mitochondrial RNA exonuclease (2)

Cell cycle organisation > organellar DNA replication > RNA primer removal > plastidial RNA exonuclease (1):
PH02Gene27839

Cell cycle organisation > organellar DNA replication > RNA primer removal > mitochondrial RNA exonuclease (2):
PH02Gene22802, PH02Gene32778
